Molybdopterin biosynthesis in Mycolicibacterium confluentis

Class: Cofactor biosynthesis. Proteins placed by automatic annotation (unreviewed entries).

Member: molybdopterin molybdotransferase (EC 2.10.1.1). Genes: MCNF_05520 (A0A7I7XRM3), MCNF_40910 (A0A7I7Y1K1)
  adenylyl-molybdopterin + molybdate = Mo-molybdopterin + AMP + H(+) [RHEA:35047]
Member: GTP 3',8-cyclase (EC 4.1.99.22). Genes: moaA (MCNF_03870, A0A7I7XS82)
  GTP + AH2 + S-adenosyl-L-methionine = (8S)-3',8-cyclo-7,8-dihydroguanosine 5'-triphosphate + 5'-deoxyadenosine + L-methionine + A + H(+) [RHEA:49576]
Member: cyclic pyranopterin monophosphate synthase (EC 4.6.1.17). Genes: moaC2 (MCNF_03820, A0A7I7XR67)
  (8S)-3',8-cyclo-7,8-dihydroguanosine 5'-triphosphate = cyclic pyranopterin phosphate + diphosphate [RHEA:49580]
